Organism: Actinidia chinensis
Source: MapMan bin assignment (PLAZA 5.0)

Genes assigned to this bin (1):
- Actinidia25266

MapMan bin: RNA biosynthesis > transcriptional regulation > transcription factor (HRT)
Identifier: 15.5.40
Parent bin: RNA biosynthesis > transcriptional regulation
